O-Antigen nucleotide sugar biosynthesis - Georhizobium profundi
KEGG pathway abaw00541
Organism: Georhizobium profundi (Prokaryotes > Bacteria > Alphaproteobacteria > Georhizobium)
Derived from the reference map by orthology, which does not show that the pathway is active here.
Class: Metabolism > Glycan biosynthesis and metabolism

## dTDP-L-Rha biosynthesis, Glc-1P => dTDP-L-Rha (module M00793, complete in this genome)
(1) D-Glucose 1-phosphate => dTDP-glucose. dTTP + D-Glucose 1-phosphate <=> Diphosphate + dTDP-glucose (R02328, EC 2.7.7.24). Catalysed by glucose-1-phosphate thymidylyltransferase: rfbA (D5400_06220), rfbA (D5400_15735).
(2) dTDP-glucose => dTDP-4-oxo-6-deoxy-D-glucose. dTDP-glucose <=> dTDP-4-oxo-6-deoxy-D-glucose + H2O (R06513, EC 4.2.1.46). Catalysed by dTDP-glucose 4,6-dehydratase: rfbB (D5400_06210), rfbB (D5400_15745).
(3) dTDP-4-oxo-6-deoxy-D-glucose <=> dTDP-4-dehydro-beta-L-rhamnose (R06514, EC 5.1.3.13). Catalysed by dTDP-4-dehydrorhamnose 3,5-epimerase: rfbC (D5400_06215), rfbC (D5400_15740).
(4) dTDP-4-dehydro-beta-L-rhamnose => dTDP-L-rhamnose. dTDP-L-rhamnose + NADP+ <=> dTDP-4-dehydro-beta-L-rhamnose + NADPH + H+ (R02777, EC 1.1.1.133). Catalysed by dTDP-4-dehydrorhamnose reductase: rfbD (D5400_15750).

## ADP-LDmanHep biosynthesis, sedoheptulose-7P => ADP-LDmanHep (module M00064, partly present)
(1) Sedoheptulose 7-phosphate <=> D-glycero-beta-D-manno-Heptose 7-phosphate (R05645, EC 5.3.1.28). Catalysed by D-sedoheptulose 7-phosphate isomerase: D5400_08920.
(2) D-glycero-beta-D-manno-Heptose 7-phosphate => D-glycero-beta-D-manno-Heptose 1,7-bisphosphate. ATP + D-glycero-beta-D-manno-Heptose 7-phosphate <=> ADP + D-glycero-beta-D-manno-Heptose 1,7-bisphosphate (R05646, EC 2.7.1.167). Catalysed by D-beta-D-heptose 7-phosphate kinase / D-beta-D-heptose 1-phosphate adenosyltransferase: hldE (D5400_08675).
(3) D-glycero-beta-D-manno-Heptose 1,7-bisphosphate => D-glycero-beta-D-manno-Heptose 1-phosphate. D-glycero-beta-D-manno-Heptose 1,7-bisphosphate + H2O <=> D-glycero-beta-D-manno-Heptose 1-phosphate + Orthophosphate (R05647, EC 3.1.3.82). Catalysed by D-glycero-D-manno-heptose 1,7-bisphosphate phosphatase: D5400_08925.
(4) D-glycero-beta-D-manno-Heptose 1-phosphate => ADP-D-glycero-beta-D-manno-heptose. ATP + D-glycero-beta-D-manno-Heptose 1-phosphate <=> Diphosphate + ADP-D-glycero-beta-D-manno-heptose (R05644, EC 2.7.7.70). Catalysed by D-beta-D-heptose 7-phosphate kinase / D-beta-D-heptose 1-phosphate adenosyltransferase: hldE.
(5) ADP-D-glycero-beta-D-manno-heptose => ADP-L-glycero-beta-D-manno-heptose. Reaction R05176. No gene is listed for this step.

## CMP-KDO biosynthesis, ribulose-5P => CMP-KDO (module M00063, partly present)
(1) D-Ribulose 5-phosphate <=> D-Arabinose 5-phosphate. D-Arabinose 5-phosphate <=> D-Ribulose 5-phosphate (R01530, EC 5.3.1.13). Catalysed by arabinose-5-phosphate isomerase: D5400_19590.
(2) D-Arabinose 5-phosphate => 3-Deoxy-D-manno-octulosonate 8-phosphate. 3-Deoxy-D-manno-octulosonate 8-phosphate + Orthophosphate <=> Phosphoenolpyruvate + D-Arabinose 5-phosphate + H2O (R03254, EC 2.5.1.55). Catalysed by 2-dehydro-3-deoxyphosphooctonate aldolase (KDO 8-P synthase): D5400_13455.
(3) 3-Deoxy-D-manno-octulosonate 8-phosphate => 3-Deoxy-D-manno-octulosonate. Reaction R03350. No gene is listed for this step.
(4) 3-Deoxy-D-manno-octulosonate => CMP-3-deoxy-D-manno-octulosonate. CTP + 3-Deoxy-D-manno-octulosonate <=> Diphosphate + CMP-3-deoxy-D-manno-octulosonate (R03351, EC 2.7.7.38). Catalysed by 3-deoxy-manno-octulosonate cytidylyltransferase (CMP-KDO synthetase): D5400_01395.

## CMP-Pse5Ac7Ac biosynthesis, UDP-GlcNAc => CMP-Pse5Ac7Ac (module M01007, partly present)
(1) UDP-N-acetyl-alpha-D-glucosamine => UDP-2-acetamido-2,6-dideoxy-beta-L-arabino-hexos-4-ulose. UDP-N-acetyl-alpha-D-glucosamine <=> UDP-2-acetamido-2,6-dideoxy-beta-L-arabino-hexos-4-ulose + H2O (R09697, EC 4.2.1.115). Catalysed by UDP-N-acetylglucosamine 4,6-dehydratase: pseB (D5400_05895).
(2) UDP-2-acetamido-2,6-dideoxy-beta-L-arabino-hexos-4-ulose => UDP-4-amino-4,6-dideoxy-N-acetyl-beta-L-altrosamine. Reaction R09825. No gene is listed for this step.
(3) UDP-4-amino-4,6-dideoxy-N-acetyl-beta-L-altrosamine => UDP-2,4-bis(acetamido)-2,4,6-trideoxy-beta-L-altropyranose. Reaction R09842. No gene is listed for this step.
(4) UDP-2,4-bis(acetamido)-2,4,6-trideoxy-beta-L-altropyranose => 2,4-Bis(acetamido)-2,4,6-trideoxy-beta-L-altropyranose. UDP-2,4-bis(acetamido)-2,4,6-trideoxy-beta-L-altropyranose + H2O <=> 2,4-Bis(acetamido)-2,4,6-trideoxy-beta-L-altropyranose + UDP (R09834, EC 3.6.1.57). Catalysed by UDP-2,4-diacetamido-2,4,6-trideoxy-beta-L-altropyranose hydrolase: pseG (D5400_05880).
(5) 2,4-Bis(acetamido)-2,4,6-trideoxy-beta-L-altropyranose => Pseudaminic acid. Reaction R09841. No gene is listed for this step.
(6) Pseudaminic acid => CMP-pseudaminic acid. Pseudaminic acid + CTP <=> CMP-pseudaminic acid + Diphosphate (R09843, EC 2.7.7.81). Catalysed by pseudaminic acid cytidylyltransferase: pseF (D5400_05885).

## GDP-DDmanHep biosynthesis, sedoheptulose-7P => GDP-DDmanHep (module M01028, partly present)
(1) Sedoheptulose 7-phosphate <=> D-glycero-alpha-D-manno-Heptose 7-phosphate (R09769, EC 5.3.1.28). Catalysed by D-sedoheptulose 7-phosphate isomerase: D5400_08920.
(2) D-glycero-alpha-D-manno-Heptose 7-phosphate => D-glycero-alpha-D-manno-Heptose 1,7-bisphosphate. Reaction R09770. No gene is listed for this step.
(3) D-glycero-alpha-D-manno-Heptose 1,7-bisphosphate => D-glycero-alpha-D-manno-Heptose 1-phosphate. D-glycero-alpha-D-manno-Heptose 1,7-bisphosphate + H2O <=> D-glycero-alpha-D-manno-Heptose 1-phosphate + Orthophosphate (R09771, EC 3.1.3.83). Catalysed by D-glycero-D-manno-heptose 1,7-bisphosphate phosphatase: D5400_08925.
(4) D-glycero-alpha-D-manno-Heptose 1-phosphate => GDP-D-glycero-alpha-D-manno-heptose. Reaction R09772. No gene is listed for this step.

## Further reactions
- UDP-glucose => UDP-glucuronate. UDP-glucose + H2O + 2 NAD+ <=> UDP-glucuronate + 2 NADH + 2 H+ (R00286, EC 1.1.1.22). Catalysed by UDPglucose 6-dehydrogenase: D5400_06225.
- D-Mannose 1-phosphate <=> GDP-mannose. GTP + D-Mannose 1-phosphate <=> Diphosphate + GDP-mannose (R00885, EC 2.7.7.13). Catalysed by mannose-1-phosphate guanylyltransferase: D5400_06300.
- D-Glucose 1-phosphate <=> UDP-glucose. UTP + D-Glucose 1-phosphate <=> Diphosphate + UDP-glucose (R00289, EC 2.7.7.9). Catalysed by UTP--glucose-1-phosphate uridylyltransferase: D5400_16230, galU (D5400_19600).
- N-Acetyl-alpha-D-glucosamine 1-phosphate => UDP-N-acetyl-alpha-D-glucosamine. UTP + N-Acetyl-alpha-D-glucosamine 1-phosphate <=> Diphosphate + UDP-N-acetyl-alpha-D-glucosamine (R00416, EC 2.7.7.23). Catalysed by bifunctional UDP-N-acetylglucosamine pyrophosphorylase / glucosamine-1-phosphate N-acetyltransferase: glmU (D5400_15645).

## Modules complete in this genome
- dTDP-L-Rha biosynthesis, Glc-1P => dTDP-L-Rha (M00793)
